Organism: Sesamum indicum
Source: PlantRegMap (part 2 of 3)
Method: promoter scan with the factor's binding motif, no further support

Genes with the motif in their promoter, continued:
LOC105177362, LOC105158800, LOC105157010, LOC105174693, LOC105173753, LOC105161209, LOC105156831, LOC105161534, LOC105177979, LOC105166203, LOC105173074, LOC105175489, LOC105167269, LOC105169374, LOC105158026, LOC105168661, LOC105170669, LOC105170443, LOC105179523, LOC105172505, LOC105167901, LOC105170486, LOC105175853, LOC105174544, LOC105156431,
LOC105168583, LOC105173063, LOC105155467, LOC105159991, LOC105172476, LOC105164902, LOC105156631, LOC105174259, LOC105163996, LOC105157686, LOC105158267, LOC105176425, LOC105171794, LOC105174945, LOC105161175, LOC105178022, LOC105172196, LOC105155669, LOC105163170, LOC105165174, LOC105157939, LOC105165157, LOC105177926, LOC105156815, LOC105164998,
LOC105166439, LOC105175516, LOC105159667, LOC105175793, LOC105161784, LOC105178885, LOC105171860, LOC105177654, LOC105164791, LOC105177237, LOC105173032, LOC105160665, LOC105177116, LOC105178258, LOC105179255, LOC105179773, LOC105166895, LOC105171371, LOC105156127, LOC105167846, LOC105156092, LOC105166823, LOC105179145, LOC105161935, LOC105162944,
LOC105168058, LOC105168529, LOC105176497, LOC105160432, LOC105164152, LOC105173899, LOC105162970, LOC105155847, LOC105155571, LOC105159259, LOC105172409, LOC105163722, LOC105163569, LOC105160987, LOC105159354, LOC105178673, LOC105168761, LOC105169817, LOC105167226, LOC105175179, LOC105170181, LOC105179679, LOC105169048, LOC105155724, LOC105176072,
LOC105157023, LOC105155498, LOC105155999, LOC105162436, LOC105178380, LOC105177816, LOC105159813, LOC105161249, LOC105174437, LOC105175626, LOC105157098, LOC105177134, LOC105175548, LOC105161382, LOC105176861, LOC105155595, LOC105167903, LOC105156800, LOC105161019, LOC105156093, TRNAR-CCU, LOC105178963, LOC105178878, LOC105170162, LOC105166424,
LOC105170729, LOC105161119, LOC105171851, LOC105169846, LOC105165734, LOC105170663, LOC105160313, LOC105165159, LOC105164564, LOC105177495, LOC105156969, LOC105155592, LOC105179398, LOC105180100, LOC105156580, LOC105161832, LOC105158163, LOC105157018, LOC105174767, LOC105155739, LOC105160703, LOC105172241, LOC105175024, LOC105158738, LOC105161170,
LOC105177207, LOC105171004, LOC105162979, LOC105175220, LOC105172738, LOC105165146, LOC105161334, LOC105175400, LOC105172376, LOC105161611, LOC105160952, LOC105162302, LOC105158433, LOC105157413, LOC105167415, LOC105170598, LOC105177813, LOC105162996, LOC105162478, LOC105170721, LOC105158597, LOC105176636, LOC105161659, LOC105167678, LOC105178334,
LOC105167285, LOC105166279, LOC105164079, LOC105156016, LOC105170988, LOC105157657, LOC105163252, LOC105171136, LOC105167471, LOC105164654, LOC105180346, LOC105167094, LOC105157500, LOC105177379, LOC105172851, LOC105160335, LOC105163963, LOC105156614, LOC105157258, LOC105169536, LOC105159036, LOC105156102, LOC105169726, LOC105170122, LOC105168063,
LOC105157699, LOC105169435, LOC105178511, LOC105179282, LOC105171356, LOC105179529, LOC105171022, LOC105158977, LOC105161552, LOC105164069, LOC105158537, LOC105179568, LOC105163424, LOC105179572, LOC105156984, LOC105170621, LOC105175875, LOC105173050, LOC105173843, LOC105171698, LOC105174436, LOC105164064, LOC105167002, LOC105165611, LOC105159361,
LOC105171023, LOC105162945, LOC105159895, LOC105158050, LOC105176835, LOC105172487, LOC105165163, LOC105161481, LOC105163918, LOC105168394, LOC105164906, LOC105156125, LOC105160522, LOC105156647, LOC105156154, LOC105162283, LOC105174962, LOC105173217, LOC105165464, LOC105180145, LOC105177951, LOC105178774, LOC105163431, LOC105157607, LOC105170962,
LOC105168442, LOC105178392, LOC105178852, LOC105166732, LOC105162076, LOC105159266, LOC105170757, LOC105163064, LOC105161881, LOC105171007, LOC105167745, LOC105163636, LOC105164700, LOC105163433, LOC105176268, LOC105158230, LOC105157654, LOC105179189, LOC105165773, LOC105174711, LOC105162550, LOC105164711, LOC105175056, LOC105174411, LOC105165939,
LOC105162333, LOC105163479, LOC105155824, LOC105160260, LOC105167791, LOC105173270, LOC105178523, LOC105166838, LOC105169641, LOC105161306, LOC105172833, LOC105176665, LOC105159121, LOC105174780, LOC105166831, LOC105169863, LOC105172253, LOC105172348, LOC105175571, LOC105175447, LOC105170403, LOC105155528, LOC105173125, LOC105156563, LOC105155664,
LOC105163585, LOC105171747, LOC105167311, LOC105166592, LOC105171478, LOC105161943, LOC105177000, LOC105178014, LOC105155330, LOC105177801, LOC105170350, LOC105165693, LOC105155791, LOC105165435, LOC105168574, LOC105160881, LOC105177012, LOC105175704, LOC105160467, LOC105157808, LOC105162507, LOC105178130, LOC105165535, LOC105159297, LOC105166513,
LOC105171828, LOC105173730, LOC105157404, LOC105161603, LOC105169516, LOC105177518, LOC105169132, LOC105157967, LOC105174431, LOC105167876, LOC105157307, LOC105174643, LOC105165786, LOC105164354, LOC105157927, LOC105161455, LOC105174278, LOC105167627, LOC105167576, LOC105177492, LOC105156198, LOC105157550, LOC105165357, LOC105175100, LOC105158858,
LOC105166019, LOC105169506, LOC105165652, LOC105176151, LOC105167207, LOC105158010, LOC105168225, LOC105174623, LOC105163669, LOC105178096, LOC105159052, LOC105176048, LOC105172359, LOC105165461, LOC105175782, LOC105160897, LOC105167232, LOC105159791, LOC105179645, LOC105161420, LOC105175258, LOC105172140, LOC105175800, LOC105157539, LOC105160016,
LOC105167241, LOC105155731, LOC105158508, LOC105175268, LOC105177393, LOC105180123, LOC105155941, LOC105172710, LOC105167760, LOC105166123, LOC105162758, LOC105176482, LOC105166271, LOC105160507, LOC105161873, LOC105171376, LOC105166923, LOC105165785, LOC105165779, LOC105174085, LOC105167063, LOC105164477, LOC105179073, LOC105168717, LOC105178856,
LOC105159176, LOC105170328, LOC105165391, LOC105170199, LOC105164735, LOC105159218, LOC105168112, LOC105164111, LOC105156558, LOC105164376, LOC105178977, LOC105156916, LOC105177963, LOC105174209, LOC105173569, LOC105167118, LOC105177050, LOC105163998, LOC105158383, LOC105169269, LOC105165619, LOC105170887, LOC105162621, LOC105177683, LOC105155434,
LOC105162196, LOC105158628, LOC105178598, LOC105167037, LOC105156428, LOC105161340, LOC105161890, LOC105167885, LOC105158380, LOC105169493, LOC105158419, LOC105166676, LOC105167520, LOC105172306, LOC105165212, LOC105158906, LOC105157386, LOC105155990, LOC105171545, LOC105159970, LOC105162180, LOC105171563, LOC105173768, LOC105174036, LOC105174113,
LOC105176080, LOC105170631, LOC105167382, LOC105160282, LOC105172740, LOC105179640, LOC105178799, LOC105156896, LOC105160269, LOC105158130, LOC105169960, LOC105177611, LOC105170491, LOC105167692, LOC105156446, LOC105168882, LOC105175525, LOC105169428, LOC105165918, LOC105166174, LOC105171254, LOC105157350, LOC105158139, LOC105170226, LOC105167915,
LOC105174905, LOC105179714, LOC105166190, LOC105171984, LOC105161130, LOC105179490, LOC105169162, LOC105174700, LOC105155396, LOC105175264, LOC105169144, LOC105161282, LOC105157481, LOC105166726, LOC105169178, LOC105176333, LOC105164460, LOC105170608, LOC105162016, LOC105157763, LOC105175252, LOC105172510, LOC105158982, LOC105156817, LOC105155539,
LOC105179006, LOC105177294, LOC105166332, LOC105168648, LOC105169862, LOC105175865, LOC105172697, LOC105163110, LOC105179258, LOC105178264, LOC105172737, LOC105173216, LOC105156701, LOC105171109, LOC105168932, LOC105169071, LOC105170771, LOC105170211, LOC105156619, LOC105164563, LOC105162033, LOC105159860, LOC105159394, LOC105170579, LOC105175579,
LOC105173805, LOC105169469, LOC105157208, LOC105167130, LOC105165818, LOC105170277, LOC105172385, LOC105163051, LOC105170011, LOC105167397, LOC105161637, LOC105158756, LOC105180191, LOC105171703, LOC105172240, LOC105173367, LOC105164328, LOC105156066, LOC105174877, LOC105157369, LOC105177708, LOC105173614, LOC105160789, LOC105176533, LOC105163771,
LOC105170500, LOC105166812, LOC105176545, LOC105179327, LOC105162484, LOC105161234, LOC105170592, LOC105166656, LOC105179832, LOC105156552, LOC105159474, LOC105163607, LOC105164408, LOC105165795, LOC105164822, LOC105165033, LOC105164479, LOC105168479, LOC105167030, LOC105167867, LOC105179569, LOC105158426, LOC105177455, LOC105172726, LOC105171749,
LOC105170236, LOC105167254, LOC105179399, LOC105174328, LOC105156519, LOC105169217, LOC105166761, LOC105159738, LOC105163439, LOC105172478, LOC105157041, LOC105157069, LOC105160223, LOC105160226, LOC105166966, LOC105177780, LOC105161274, LOC105156632, LOC105176928, LOC105171188, TRNAV-UAC, LOC105156643, LOC105175432, LOC105158119, LOC105165662,
LOC105155594, LOC105163708, LOC105169004, LOC105174978, LOC105157431, LOC105166098, LOC105179534, LOC105170644, LOC105178775, LOC105174678, LOC105179498, LOC105170981, LOC105167589, LOC105168400, LOC105175234, LOC105170406, LOC105177326, LOC105156414, LOC105171113, LOC105172554, LOC105174448, LOC105177097, LOC105163320, LOC105175929, LOC105174108,
LOC105157442, LOC105163253, LOC105179803, LOC105160087, LOC105169702, LOC105176198, LOC105168646, LOC105163109, LOC105167721, LOC105170564, LOC105158798, LOC105175805, LOC105162553, LOC105157609, LOC105167624, LOC105177085, LOC105157833, LOC105179641, LOC105167850, LOC105169280, LOC105156601, LOC105161434, LOC105168064, LOC105155564, LOC105170552,
LOC105178435, LOC105170524, LOC105164194, LOC105157937, LOC105165679, LOC105167420, LOC105159697, LOC105173588, LOC105168258, LOC105177189, LOC105179479, LOC105166619, LOC105175101, LOC105166124, LOC105166158, LOC105176433, LOC105156211, LOC105162504, LOC105171707, LOC105165012, LOC105172403, LOC105159548, LOC105156121, LOC105178213, LOC105163639,
LOC105161135, LOC105179798, LOC105170242, LOC105172639, LOC105165978, LOC105178844, LOC105155179, LOC105161323, LOC105174608, LOC105158209, LOC105168156, LOC105160895, LOC105163240, LOC105157977, LOC105160102, LOC105161288, LOC105174307, LOC105165042, LOC105158860, LOC105162863, LOC105157383, LOC105179212, LOC105169002, LOC105155605, LOC105167930,
LOC105177844, LOC105178280, LOC105159022, LOC105172526, LOC105170704, LOC105177969, LOC105173191, LOC105167183, LOC105174762, LOC105165125, LOC105178414, LOC105158146, LOC105159443, LOC105165549, LOC105164764, LOC105175401, LOC105168764, LOC105156520, LOC105157831, LOC105156405, LOC105174175, LOC105178047, LOC105167178, LOC105160535, LOC105160190,
LOC105177613, LOC105170279, LOC105160022, LOC105176961, LOC105167910, LOC105175473, LOC105160465, LOC105177777, LOC105157981, LOC105177279, LOC105175431, LOC105159300, LOC105155668, LOC105155471, LOC105169114, LOC105162336, LOC105166383, LOC105168321, LOC105167617, LOC105156047, LOC105156809, LOC105178006, LOC105171342, LOC105179137, LOC105179494,
LOC105159124, LOC105177503, LOC105171134, LOC105176392, LOC105176444, LOC105170205, LOC105155817, LOC105176626, LOC105165219, LOC105172580, LOC105160360, LOC105167469, LOC105174326, LOC105159481, LOC105169187, LOC105163733, LOC105172242, LOC105158306, LOC105178260, LOC105171303, LOC105163647, LOC105158825, LOC105170884, LOC105175730, LOC105176758,
LOC105178242, LOC105171948, LOC105175923, LOC105173148, LOC105159434, LOC105179421, LOC105164470, LOC105170395, LOC105170693, LOC105161572, LOC105165793, LOC105169090, LOC105170418, LOC105177882, LOC105164032, LOC105170284, LOC105180180, LOC105175959, LOC105173386, LOC105172884, LOC105178930, LOC105173065, LOC105157637, LOC105158007, LOC105169252,
LOC105175454, LOC105163859, LOC105177732, LOC105175510, LOC105162527, LOC105179708, LOC105173122, LOC105169169, LOC105175142, LOC105162396, LOC105158962, LOC105171546, LOC105174588, LOC105170829, LOC105176479, LOC105180126, LOC105167602, LOC105170803, LOC105156983, LOC105174904, LOC105174171, LOC105167630, LOC105160161, LOC105169773, LOC105174225,
LOC105174385, LOC105164023, LOC105164645, LOC105174585, LOC105172946, LOC105158619, LOC105172973, LOC105163194, LOC105170970, LOC105162182, LOC105168797, LOC105173785, LOC105158943, LOC105170961, LOC105162969, LOC105175605, LOC105169646, LOC105160259, LOC105171714, LOC105177566, LOC105169664, LOC105168035, LOC105162545, LOC105166643, LOC105169695,
LOC105155677, LOC105163818, LOC105170431, LOC105162007, LOC105159054, LOC105178067, LOC105161406, LOC105177199, LOC105167601, LOC105169757, LOC105155869, LOC105165653, LOC105163504, LOC105176335, LOC105174670, LOC105165953, LOC105164853, LOC105179862, LOC105175477, LOC105168958, LOC105176344, LOC105159647, LOC105175761, LOC105170298, LOC105175256,
LOC105168736, LOC105164565, LOC105177953, LOC105175463, LOC105156084, LOC105156721, LOC105172995, LOC105177828, LOC105164843, LOC105156345, LOC105165744, LOC105165673, LOC105167831, LOC105178113, LOC105176288, LOC105162752, LOC105178294, LOC105171746, LOC105178860, LOC105176424, LOC105165361, LOC105158560, LOC105165007, LOC105170623, LOC105165322,
LOC105159078, LOC105174021, LOC105177994, LOC105164658, LOC105167424, LOC105160229, LOC105160998, LOC105165955, LOC105164907, LOC105164367, LOC105176840, LOC105177427, LOC105165060, LOC105178307, LOC105170602, LOC105157030, TRNAA-AGC, LOC105159303, LOC105166537, LOC105162103, LOC105163509, LOC105155728, LOC105162572, LOC105167840, LOC105170585,
LOC105174826, LOC105166413, LOC105177800, LOC105166902, LOC105170719, LOC105168977, LOC105161503, LOC105165037, LOC105172287, LOC105161828, LOC105173353, LOC105169229, LOC105160386, LOC105159198, LOC105163907, LOC105165538, LOC105173788, LOC105175457, LOC105159163, LOC105165186, LOC105164310, LOC105157268, LOC105167105, LOC105166935, LOC105161360,
LOC105176960, LOC105170667, LOC105159411, LOC105173991, LOC105180230, LOC105155344, LOC105176655, LOC105164695, LOC105165582, LOC105174126, LOC105174495, LOC105164502, LOC105173044, LOC105171995, LOC105163364, LOC105158725, LOC105170055, LOC105170812, LOC105172715, LOC105170218, LOC105175117, LOC105171293, LOC105169761, LOC105179595, LOC105180087,
LOC105170632, LOC105162479, LOC105159093, LOC105166770, LOC105176539, LOC105158246, LOC105158151, LOC105165938, LOC105155443, LOC105170723, LOC105156390, LOC105157440, LOC105172075, LOC105177456, LOC105158055, LOC105165599, LOC105165849, LOC105172596, LOC105159420, LOC105158271, LOC105164415, LOC105165167, LOC105172443, LOC105156498, LOC105165093,
LOC105156930, LOC105175372, LOC105174124, LOC105174463, LOC105177811, LOC105157852, LOC105162690, LOC105169640, LOC105175852, LOC105156729, LOC105173467, LOC105173983, LOC105170611, LOC105174694, LOC105165587, LOC105170296, LOC105158598, LOC105165345, LOC105173616, LOC105165897, LOC105174961, LOC105170065, LOC105164815, LOC105165642, LOC105157707,
LOC105159402, LOC105176003, LOC105158967, LOC105171269, LOC105165542, LOC105162174, LOC105164585, LOC105163224, LOC105171251, LOC105170730, LOC105172492, LOC105162950, LOC105164333, LOC105179696, LOC105155643, LOC105163628, LOC105177032, LOC105175542, LOC105176164, LOC105160281, LOC105167724, LOC105168547, LOC105164803, LOC105163418, LOC105173379,
LOC105176634, LOC105176231, LOC105156475, LOC105178094, LOC105166615, LOC105177170, LOC105177785, LOC105169513, LOC105170685, LOC105177092, LOC105172258, LOC105161161, LOC105168456, LOC105167612, LOC105159496, LOC105162043, LOC105177489, LOC105170516, LOC105169783, LOC105172475, LOC105166816, LOC105160898, LOC105160484, LOC105165403, LOC105177454,
LOC105159603, LOC105157768, LOC105172795, LOC105176073, LOC105170614, LOC105156799, LOC105176651, LOC105163767, LOC105164313, LOC105169857, LOC105158121, LOC105170193, LOC105162051, LOC105169845, LOC105157109, LOC105158296, LOC105174413, LOC105164960, LOC105163161, LOC105165160, LOC105161204, LOC105176812, LOC105172453, LOC105169576, LOC105161035,
LOC105166586, LOC105160031, LOC105158312, LOC105176768, LOC105165445, LOC105159636, LOC105159713, LOC105169364, LOC105165656, LOC105157228, LOC105174160, LOC105156722, LOC105155979, LOC105170166, LOC105158449, LOC105176680, LOC105159716, LOC105156740, LOC105171713, LOC105169420, LOC105156534, LOC105160653, LOC105180088, LOC105156480, LOC105159167,
LOC105178293, LOC105178865, LOC105159873, LOC105172400, LOC105156250, LOC105158602, LOC105164568, LOC105161454, LOC105173751, LOC105177514, LOC105164077, LOC105177235, LOC105173817, LOC105179202, LOC105170111, LOC105156150, LOC105167706, LOC105159960, LOC105164480, LOC105159335, LOC105161389, LOC105166888, LOC105174017, LOC105155777, LOC105158174,
LOC105174775, LOC105162992, LOC105156445, LOC105158420, LOC105167945, LOC105161407, LOC105163793, LOC105155321, LOC105170948, LOC105169901, LOC105175906, LOC105175719, LOC105166947, LOC105174684, LOC105165943, LOC105174005, LOC105164758, LOC105161463, LOC105155716, LOC105168920, LOC105176030, LOC105172537, LOC105158168, LOC105172608, LOC105171837,
LOC105157158, LOC105160396, LOC105158184, LOC105163145, LOC105173984, LOC105170957, LOC105173236, LOC105170093, LOC105170752, LOC105174538, LOC105160677, LOC105177447, LOC105174144, LOC105179857, LOC105158015, LOC105174779, LOC105159103, LOC105166748, LOC105178104, LOC105158605, LOC105162508, LOC105161593, LOC105160251, LOC105165909, LOC105168904,
LOC105166244, LOC105160483, LOC105163107, LOC105167077, LOC105165506, LOC105176465, LOC105176936, LOC105176614, LOC105179968, LOC105170535, LOC105169971, LOC105166904, LOC105171178, LOC105161195, LOC105155407, LOC105169585, LOC105163779, LOC105166256, LOC105162751, LOC105166837, LOC105162620, LOC105163008, LOC105164792, LOC105176467, LOC105158084,
LOC105158117, LOC105158802, LOC105166322, LOC105166097, LOC105162327, LOC105171621, LOC105174876, LOC105172969, LOC105173695, LOC105169256, LOC105170571, LOC105177457, LOC105171095, LOC105175921, LOC105176846, LOC105159606, LOC105170980, LOC105170061, LOC105177383, LOC105166070, LOC105161199, LOC105155902, LOC105169351, LOC105170038, LOC105169532,
LOC105157455, LOC105170908, LOC105163598, LOC105167154, LOC105164845, LOC105162506, LOC105177368, LOC105158435, LOC105172704, LOC105165354, LOC105169508, LOC105177131, LOC105168997, LOC105165547, LOC105164598, LOC105177331, LOC105155505, LOC105159068, LOC105162587, LOC105166390, LOC105157907, LOC105158571, LOC105171785, LOC105175150, LOC105158328,
LOC105165613, LOC105169542, LOC105163298, LOC105157118, LOC105164068, LOC105158794, LOC105169423, LOC105172817, LOC105162597, LOC105176412, LOC105169606, LOC105180016, LOC105160555, LOC105173196, LOC105162588, LOC105175807, LOC105163971, LOC105161900, LOC105157996, LOC105156427, LOC105174906, LOC105160828, LOC105160017, LOC105179036, LOC105174765,
LOC105172132, LOC105165891, LOC105179764, LOC105168250, LOC105163186, LOC105163718, LOC105169410, LOC105161850, LOC105159189, LOC105168621, LOC105171331, LOC105174983, LOC105156709, LOC105172512, LOC105167679, LOC105164386, LOC105170848, LOC105159735, LOC105173155, LOC105169237, LOC105173851, LOC105165503, LOC105170016, LOC105164995, LOC105171051,
LOC105167039, LOC105159292, LOC105165023, LOC105165405, LOC105172826, LOC105167409, LOC105176045, LOC105158638, LOC105160137, LOC105161366, LOC105173491, LOC105175265, LOC105170974, LOC105175692, LOC105161183, LOC105158411, LOC105157376, LOC105167978, LOC105168678, LOC105165377, LOC105176108, LOC105157396, LOC105160526, LOC105170416, LOC105165306,
LOC105166496, LOC105162496, LOC105156598, LOC105172293, LOC105179703, LOC105169109, LOC105157271, LOC105180134, LOC105163663, LOC105176445, LOC105164411, LOC105169194, LOC105179474, LOC105159301, LOC105168018, LOC105170523, LOC105157357, LOC105158412, LOC105168205, LOC105168480, LOC105167337, LOC105162718, LOC105174913, LOC105162727, LOC105173362,
LOC105172863, LOC105166897, LOC105177026, LOC105169578, LOC105177161, LOC105176979, LOC105159324, LOC105175861, LOC105163541, LOC105164263, LOC105177452, LOC105179520, LOC105177346, LOC105171404, LOC105168953, LOC105156305, LOC105171347, LOC105159431, LOC105167859, LOC105167270, LOC105170106, LOC105175276, LOC105166427, LOC105178374, LOC105163523,
LOC105157312, LOC105175347, LOC105162548, LOC105170538, LOC105164696, LOC105163588, LOC105163421, LOC105180057, LOC105178169, LOC105180371, LOC105166824, LOC105155427, LOC105172174, LOC105159111, LOC105173278, LOC105174686, LOC105179401, LOC105164548, LOC105170925, LOC105164368, LOC105159150, LOC105170739, LOC105164049, LOC105155947, LOC105161020,
LOC105165847, LOC105161608, LOC105165290, LOC105157902, LOC105163770, LOC105164794, LOC105167510, LOC105155996, LOC105175908, LOC105174909, LOC105171983, LOC105174936, LOC105176613, LOC105174456, LOC105165995, LOC105161896, LOC105157337, LOC105166819, LOC105166889, LOC105180290, LOC105158399, LOC105169799, LOC105176354, LOC105159366, LOC105174648,
LOC105156572, LOC105166164, LOC105167159, LOC105170502, LOC105168372, LOC105176518, LOC105172315, LOC105178450, LOC105174582, LOC105165544, LOC105173630, LOC105165813, LOC105172866, LOC105177848, LOC105159739, LOC105168789, LOC105161045, LOC105174372, LOC105177140, LOC105172915, LOC105175014, LOC105161075, LOC105177852, LOC105161380, LOC105174440,
LOC105176562, LOC105171306, LOC105174918, LOC105164360, LOC105160062, LOC105178499, LOC105174911, LOC105165736, LOC105165792, LOC105167652, LOC105172524, LOC105159350, LOC105162440, LOC105165534, LOC105167176, LOC105161953, LOC105161998, LOC105170092, LOC105157031, LOC105169147, LOC105169054, LOC105167770, LOC105159652, LOC105179796, LOC105161715,
LOC105178613, LOC105171720, LOC105176472, LOC105179296, LOC105159656, LOC105162035, LOC105160101, LOC105161833, LOC105158894, LOC105178493, LOC105178368, LOC105156046, LOC105165249, LOC105157969, LOC105171968, LOC105158066, LOC105158512, LOC105164665, LOC105179758, LOC105164094, LOC105163469, LOC105164239, LOC105165948, LOC105162517, LOC105166038,
LOC105172423, LOC105155644, LOC105179332, LOC105168838, LOC105173993, LOC105172797, LOC105180130, LOC105163820, LOC105169127, LOC105167431, LOC105177718, LOC105159265, LOC105176809, LOC105173529, LOC105161822, LOC105170025, LOC105159072, LOC105167167, LOC105177488, LOC105158235, LOC105164268, LOC105163725, LOC105173520, LOC105171863, LOC105174701,
LOC105178403, LOC105178663, LOC105160317, LOC105161772, LOC105161954, LOC105161247, LOC105180275, LOC105175642, LOC105168966, LOC105156824, LOC105164101, LOC105179933, LOC105169055, LOC105164103, LOC105167276, LOC105173250, LOC105169809, LOC105167778, LOC105177349, LOC105172591, LOC105164896, LOC105160072, LOC105174180, LOC105168901, LOC105166226,
LOC105169089, LOC105158969, LOC105158252, LOC105178164, LOC105161632, LOC105159628, LOC105168709, LOC105170865, LOC105173580, LOC105167841, LOC105172808, LOC105170827, LOC105177365, LOC105161257, LOC105162988, LOC105171929, LOC105160643, LOC105155853, LOC105159327, LOC105164562, LOC105164557, LOC105179592, LOC105175680, LOC105167830, LOC105176376,
LOC105156962, LOC105168499, LOC105174801, LOC105168329, LOC105176926, LOC105159320, LOC105175899, LOC105156897, LOC105158844, LOC105171085, LOC105159284, LOC105163132, LOC105165802, LOC105169246, LOC105173164, LOC105158813, LOC105169791, LOC105155966, LOC105170456, LOC105161578, LOC105163094, LOC105164867, LOC105161206, LOC105179726, LOC105175162,
LOC105167195, LOC105164210, LOC105161220, LOC105165940, LOC105172281, LOC105168114, LOC105170170, LOC105171525, LOC105167685, LOC105169628, LOC105171878, LOC105176771, LOC105157787, LOC105180124, LOC105162361, LOC105171210, LOC105164504, LOC105177080, LOC105166121, LOC105178105, LOC105177744, LOC105176594, LOC105167504, LOC105179044, LOC105163262,
LOC105172592, LOC105177332, LOC105172993, LOC105173442, LOC105178631, LOC105163891, LOC105156059, LOC105177404, LOC105172335, LOC105168738, LOC105166360, LOC105174106, LOC105170140, LOC105168208, LOC105163061, LOC105174664, LOC105166408, LOC105179379, LOC105164340, LOC105162889, LOC105161423, LOC105163729, LOC105178959, LOC105173073, LOC105180083,
LOC105163347, LOC105175566, LOC105178196, LOC105161038, LOC105161543, LOC105168872, LOC105172467, LOC105155363, LOC105163548, LOC105170748, LOC105169864, LOC105166651, LOC105163192, LOC105176683, LOC105159821, LOC105179993, LOC105164926, LOC105167295, LOC105167953, LOC105172011, LOC105159272, LOC105171530, LOC105163487, LOC105164192, LOC105159212,
LOC105160296, LOC105162215, LOC105157458, LOC105165555, LOC105180066, LOC105158630, LOC105172877, LOC105172496, LOC105180248, LOC105173354, LOC105163059, LOC105178842, LOC105171914, LOC105175242, LOC105159943, LOC105168001, LOC105165592, LOC105159457, LOC105163143, LOC105167837, LOC105156036, LOC105166908, LOC105155803, LOC105165325, LOC105165057,
LOC105164512, LOC105171379, LOC105176738, LOC105178209, LOC105163495, LOC105179319, LOC105171253, LOC105155586, LOC105168104, LOC105172104, LOC105160613, LOC105174709, LOC105155838, LOC105156609, LOC105165984, LOC105162031, LOC105170036, LOC105176357, LOC105179961, LOC105175066, LOC105159767, LOC105178565, LOC105159257, LOC105162715, LOC105168941,
LOC105159336, LOC105176802, LOC105175894, LOC105158359, LOC105156823, LOC105162776, LOC105178192, LOC105159609, LOC105179504, LOC105160470, LOC105158555, LOC105157356, LOC105177291, LOC105177737, LOC105165899, LOC105170843, LOC105161741, LOC105175537, LOC105168371, LOC105174194, LOC105166533, LOC105155491, LOC105161627, LOC105157876, LOC105174968,
LOC105165265, LOC105178436, LOC105161984, LOC105174875, LOC105166994, LOC105156336, LOC105167810, LOC105161142, LOC105159351, LOC105171346, LOC105156122, LOC105163438, LOC105159082, LOC105171132, LOC105161441, LOC105166009, LOC105164588, LOC105174080, LOC105176885, LOC105155181, LOC105176400, LOC105173026, LOC105172264, LOC105169520, LOC105176667,
LOC105164722, LOC105174867, LOC105169898, LOC105168171, LOC105165515, LOC105166028, LOC105166131, LOC105163560, LOC105172750, LOC105168508, LOC105160894, LOC105179094, LOC105167993, LOC105166315, LOC105172095, LOC105157909, LOC105156678, LOC105173875, LOC105163869, LOC105155636, LOC105176848, LOC105169294, LOC105156712, LOC105157349, LOC105165292,
LOC105172685, LOC105157620, LOC105168963, LOC105179639, LOC105156737, LOC105175354, LOC105175988, LOC105159929, LOC105166358, LOC105162993, LOC105178248, LOC105170672, LOC105165155, LOC105176138, LOC105164939, LOC105170495, LOC105157495, LOC105161729, LOC105172914, LOC105178321, LOC105176248, LOC105158206, LOC105163679, LOC105167253, LOC105155991,
LOC105180046, LOC105179131, LOC105156719, LOC105175905, LOC105161062, LOC105160231, LOC105168088, LOC105177955, LOC105177474, LOC105161022, LOC105169261, LOC105179802, LOC105155872, LOC105173933, LOC105156034, LOC105158704, LOC105169299, LOC105160325, LOC105174022, LOC105163870, LOC105179243, LOC105177798, LOC105162603, LOC105170033, LOC105179799,
LOC105164004, LOC105159235, LOC105179461, LOC105159865, LOC105159835, LOC105178225, LOC105174489, LOC105166484, LOC105158189, LOC105157663, LOC105158848, LOC105169225, LOC105160188, LOC105173092, LOC105171266, LOC105155293, LOC105173622, LOC105175759, LOC105156717, LOC105156574, LOC105162901, LOC105172606, LOC105156828, LOC105160685, LOC105175461

Regulon: LOC105159076 targets
Product: homeotic protein knotted-1
